# Mycolic acid biosynthesis - Fictibacillus enclensis
KEGG pathway fec00074
Organism: Fictibacillus enclensis (Prokaryotes > Bacteria > Bacilli > Fictibacillus)
Derived from the reference map by orthology, which does not show that the pathway is active here.
Only part of this genome's gene assignments is listed here.
Class: Metabolism > Lipid metabolism

Reactions:
* Malonyl-CoA + Acyl-carrier protein => Malonyl-[acyl-carrier protein]. Malonyl-CoA + Acyl-carrier protein <=> CoA + Malonyl-[acyl-carrier protein] (R01626, EC 2.3.1.39). Catalysed by [acyl-carrier-protein] S-malonyltransferase: fabD (QNH15_10950).
* Apo-[acyl-carrier protein] => Acyl-carrier protein. CoA + Apo-[acyl-carrier protein] <=> Adenosine 3',5'-bisphosphate + Acyl-carrier protein (R01625, EC 2.7.8.7). Catalysed by holo-[acyl-carrier protein] synthase: acpS (QNH15_01230).
